Urea cycle in Gordonia terrae NBRC 100016
Subsystem of AGORA2 Gordonia terrae NBRC 100016, a genome-scale metabolic model of Gordonia terrae NBRC 100016, version 2.01. It holds 9 reactions and 8 genes.
Reactions are grouped by the subsystem they have in other AGORA2 strains.

reaction | equation | compartment | EC | gene rule | PMID
ACGS: N-acetylglutamate synthase | Acetyl-CoA + L-glutamate -> N-acetyl-L-glutamate(2-) + CoA + H+ | cytoplasm | 2.3.1.1 | 1089454.3.212_19_1.peg or 1089454.3.212_19_1.peg | -
ACODAr: Acetylornithine deacetylase, reversible | N(2)-acetyl-L-ornithine + H2O <-> Acetate + Ornithine | cytoplasm | 3.5.1.14, 3.5.1.16 | 1089454.3.214_8.peg | -
CITRH: L Citrulline N5 carbamoyldihydrolase | L-citrulline + H2O + 2 H+ <-> CO2 + Ammonium + Ornithine | cytoplasm | - | g.241256.CDS.688 | -
OCBT: ornithine carbamoyltransferase | Carbamoyl phosphate + Ornithine <-> L-citrulline + H+ + phosphate | cytoplasm | 2.1.3.3 | 1089454.3.215_21.peg | -
ORNDC: Ornithine Decarboxylase | H+ + Ornithine -> CO2 + Putrescine | cytoplasm | 4.1.1.17 | g.241256.CDS.3234 | -
SPMS: Spermidine Synthase | S-Adenosylmethioninamine + Putrescine -> 5-Methylthioadenosine + H+ + Spermidine | cytoplasm | 2.5.1.16 | g.241256.CDS.4738 | -
AGPR: N-acetyl-g-glutamyl-phosphate reductase | 2-acetamido-5-oxopentanoate + NADP+ + phosphate <-> N-acetyl-L-gamma-glutamyl phosphate(3-) + H+ + NADPH | cytoplasm | 1.2.1.38 | 1089454.3.213_5.peg | -
ARGN: Arginase | L-arginine + H2O -> Ornithine + Urea | cytoplasm | 3.5.3.1 | g.241256.CDS.2589 | -
G5SADs: L-Glutamate 5-Semialdehyde Dehydratase (Spontaneous) | L-Glutamate 5-semialdehyde -> 1-Pyrroline-5-carboxylate + H2O + H+ | cytoplasm | - | - | -

Genes: 1089454.3.212_19_1.peg, 1089454.3.214_8.peg, 1089454.3.213_5.peg, g.241256.CDS.2589, g.241256.CDS.688, 1089454.3.215_21.peg, g.241256.CDS.3234, g.241256.CDS.4738